Cellular respiration > tricarboxylic acid cycle
Oryza brachyantha, MapMan bin assignment (PLAZA 5.0)

Identifier: 2.3
Parent bin: Cellular respiration
Child terms with annotated genes: Cellular respiration > tricarboxylic acid cycle > citrate synthase (1); Cellular respiration > tricarboxylic acid cycle > aconitase (2); Cellular respiration > tricarboxylic acid cycle > isocitrate dehydrogenase heterodimer (3); Cellular respiration > tricarboxylic acid cycle > 2-oxoglutarate dehydrogenase complex (6); Cellular respiration > tricarboxylic acid cycle > succinyl-CoA ligase heterodimer (2); Cellular respiration > tricarboxylic acid cycle > succinate dehydrogenase complex (13); Cellular respiration > tricarboxylic acid cycle > fumarase (1); Cellular respiration > tricarboxylic acid cycle > mitochondrial NAD-dependent malate dehydrogenase (2); Cellular respiration > tricarboxylic acid cycle > mitochondrial NAD-dependent malic enzyme (2)

Cellular respiration > tricarboxylic acid cycle > citrate synthase (1):
- LOC102718424 (citrate synthase 4, mitochondrial-like)

Cellular respiration > tricarboxylic acid cycle > aconitase (2):
- LOC102713107 (putative aconitate hydratase, cytoplasmic)
- OB03G12920

Cellular respiration > tricarboxylic acid cycle > isocitrate dehydrogenase heterodimer (3):
LOC102715731, LOC102701256, LOC102710341

Cellular respiration > tricarboxylic acid cycle > 2-oxoglutarate dehydrogenase complex (6):
LOC102707264, LOC102712073, LOC102713181, OB01G23500, OB02G25930, OB07G33000

Cellular respiration > tricarboxylic acid cycle > succinyl-CoA ligase heterodimer (2):
- LOC102714983 (succinate--CoA ligase [ADP-forming] subunit beta, mitochondrial)
- OB07G25610

Cellular respiration > tricarboxylic acid cycle > succinate dehydrogenase complex (13):
- LOC102717620 (succinate dehydrogenase subunit 4, mitochondrial-like)
- LOC102712499 (succinate dehydrogenase subunit 3-1, mitochondrial)
- OB09G15280
- OB04G19420
- LOC102716991 (succinate dehydrogenase subunit 6, mitochondrial)
- LOC102700188 (succinate dehydrogenase assembly factor 2, mitochondrial)
- OB01G52220
- LOC102704350 (succinate dehydrogenase [ubiquinone] flavoprotein subunit, mitochondrial)
- OB07G22270
- OB08G11580
- OB11G28130
- OB05G21010
- OB09G15780

Cellular respiration > tricarboxylic acid cycle > fumarase (1):
- LOC102701346 (fumarate hydratase 1, mitochondrial-like)

Cellular respiration > tricarboxylic acid cycle > mitochondrial NAD-dependent malate dehydrogenase (2):
LOC102707349, LOC102709177

Cellular respiration > tricarboxylic acid cycle > mitochondrial NAD-dependent malic enzyme (2):
- LOC102709210 (NAD-dependent malic enzyme 59 kDa isoform, mitochondrial)
- LOC102715868 (NAD-dependent malic enzyme 62 kDa isoform, mitochondrial)
